Glycolysis / Gluconeogenesis in unclassified Roseburia (metagenomic species pangenome msp_0441)
Subsystem of Gut microbiome atlas model msp_0441, a genome-scale metabolic model of unclassified Roseburia (metagenomic species pangenome msp_0441). It holds 23 reactions.
The model file names no subsystems; reactions are grouped by the subsystem or pathway that their identifiers have in BiGG, VMH, KEGG or MetaCyc, so a group may be only a fragment of its pathway.

reaction | equation | compartment | EC | gene rule | PMID
ATP:oxaloacetate carboxy-lyase (transphosphorylating) | ATP + Oxaloacetate + H+ -> ADP + CO2 + Phosphoenolpyruvate | cytosol | 4.1.1.49 | - | -
ATP:pyruvate O2-phosphotransferase | ADP + Phosphoenolpyruvate -> ATP + Pyruvate | cytosol | 2.7.1.40 | - | -
pyruvate:thiamin diphosphate acetaldehydetransferase | Pyruvate + TPP + H+ -> CO2 + 2-Hydroxyethyl-ThPP | cytosol | 1.2.4.1, 2.2.1.6, 4.1.1.1 | - | -
2-(alpha-Hydroxyethyl)thiamine diphosphate:lipoamide | Lipoamide + 2-Hydroxyethyl-ThPP -> TPP + S-Acetyldihydrolipoamide | cytosol | 1.2.4.1 | - | -
acetyl-CoA:enzyme N6-(dihydrolipoyl)lysine S-acetyltransferase | Acetyl-CoA + Dihydrolipoamide <-> CoA + S-Acetyldihydrolipoamide | cytosol | 2.3.1.12 | - | -
(S)-Lactate:NAD+ oxidoreductase | NADH + Pyruvate + H+ -> NAD + L-Lactate | cytosol | 1.1.1.27 | - | -
pyruvate:ferredoxin 2-oxidoreductase (CoA-acetylating) | CoA + Pyruvate + 2 Oxidizedferredoxin -> CO2 + Acetyl-CoA + 2 H+ + 2 Reducedferredoxin | cytosol | 1.2.7.1 | - | -
2-Phospho-D-glycerate hydro-lyase | 2-Phospho-D-glycerate <-> H2O + Phosphoenolpyruvate | cytosol | 4.2.1.11 | - | -
Ethanol:NAD+ oxidoreductase | NAD + Ethanol <-> NADH + H+ + Acetaldehyde | cytosol | 1.1.1.1, 1.1.1.71 | - | -
alpha-D-Glucose 1-phosphate 1,6-phosphomutase | Glucose-1-phosphate <-> D-glucose-6-phosphate | cytosol | 5.4.2.2, 5.4.2.5 | - | -
alpha-D-Glucose 6-phosphate ketol-isomerase | D-glucose-6-phosphate <-> beta-D-Glucose 6-phosphate | cytosol | 5.1.3.15, 5.3.1.9 | - | -
beta-D-Glucose 6-phosphate ketol-isomerase | beta-D-Glucose 6-phosphate <-> D-fructose-6-phosphate | cytosol | 5.3.1.9 | - | -
D-Glyceraldehyde-3-phosphate ketol-isomerase | Glyceraldehyde3-phosphate <-> Glycerone-phosphate | cytosol | 5.3.1.1 | - | -
D-Glyceraldehyde-3-phosphate:NAD+ oxidoreductase(phosphorylating) | NAD + Phosphate + Glyceraldehyde3-phosphate <-> NADH + 1,3-Bisphospho-D-glycerate | cytosol | 1.2.1.12, 1.2.1.13, 1.2.1.59 | - | -
ATP:3-phospho-D-glycerate 1-phosphotransferase | ADP + 1,3-Bisphospho-D-glycerate -> ATP + H+ + 3-Phosphoglycerate | cytosol | 2.7.2.3 | - | -
2-Phospho-D-glycerate 2,3-phosphomutase | 2-Phospho-D-glycerate <-> 3-Phosphoglycerate | cytosol | 5.4.2.1, 5.4.2.4 | - | -
alpha-D-Glucose 1-epimerase | D-Glucose <-> beta-D-Glucose | cytosol | 5.1.3.3 | - | -
ATP:D-glucose 6-phosphotransferase | ATP + beta-D-Glucose -> ADP + beta-D-Glucose 6-phosphate | cytosol | 2.7.1.1, 2.7.1.2 | - | -
Protein-N(pai)-phosphohistidine:sugar N(pai)-phosphotransferase | D-Glucose + H+ + Protein N-pros-phosphohistidine -> D-glucose-6-phosphate + Protein histidine | cytosol | 2.7.1.69 | - | -
Protein-N(pai)-phosphohistidine:sugar N(pai)-phosphotransferase | H+ + Salicin + Protein N-pros-phosphohistidine -> Salicin-6P + Protein histidine | cytosol | 2.7.1.69 | - | -
Salicin 6-phosphate glucohydrolase | H2O + Salicin-6P -> beta-D-Glucose 6-phosphate + Saligenin | cytosol | 3.2.1.86 | - | -
Protein-N(pai)-phosphohistidine:sugar N(pai)-phosphotransferase | H+ + Ursin + Protein N-pros-phosphohistidine -> Arbutin-6P + Protein histidine | cytosol | 2.7.1.69 | - | -
Arbutin 6-phosphate glucohydrolase | H2O + Arbutin-6P -> Quinol + beta-D-Glucose 6-phosphate | cytosol | 3.2.1.86 | - | -